A KEGG organism pathway
Organism: Fusarium keratoplasticum (Eukaryotes > Fungi > Ascomycetes > Sordariomycetes)
Projected from a reference pathway through KEGG orthologs, so not all of it need apply to this organism.

Reaction sequence 1:
1) 1-Phosphatidyl-D-myo-inositol => (GlcNAc)1 (Ino-P)1. UDP-N-acetyl-D-glucosamine + 1-Phosphatidyl-D-myo-inositol <=> UDP + G00143 (R05916, EC 2.4.1.198). Catalysed by phosphatidylinositol N-acetylglucosaminyltransferase subunit A: NCS57_00128600; phosphatidylinositol N-acetylglucosaminyltransferase subunit H: NCS57_00697300; phosphatidylinositol N-acetylglucosaminyltransferase subunit C: NCS57_00417100; phosphatidylinositol N-acetylglucosaminyltransferase subunit Q: NCS57_00579400; phosphatidylinositol N-acetylglucosaminyltransferase subunit P: NCS57_00138000; dolichol phosphate-mannose biosynthesis regulatory protein: NCS57_00629500.
2) (GlcNAc)1 (Ino-P)1 => (GlcN)1 (Ino-P)1. G00143 + H2O <=> G00144 + Acetate (R05917, EC 3.5.1.89). Catalysed by N-acetylglucosaminylphosphatidylinositol deacetylase: NCS57_00872900.
3) (GlcN)1 (Ino-P)1 => (GlcN)1 (Ino(acyl)-P)1. G00144 + Palmitoyl-CoA <=> G00145 + CoA (R05918, EC 2.3.-.-). Catalysed by glucosaminylphosphatidylinositol acyltransferase: NCS57_00146600.
4) (GlcN)1 (Ino(acyl)-P)1 => (GlcN)1 (Ino(acyl)-P)1 (Man)1. Dolichyl phosphate D-mannose + G00145 <=> Dolichyl phosphate + G00146 (R05919, EC 2.4.1.-). Catalysed by GPI mannosyltransferase 1 subunit M: NCS57_00164200.
5) (GlcN)1 (Ino(acyl)-P)1 (Man)1 <=> (GlcN)1 (Ino(acyl)-P)1 (Man)2. G00146 + Dolichyl phosphate D-mannose <=> G13128 + Dolichyl phosphate (R12350, EC 2.4.1.-). Catalysed by GPI mannosyltransferase 2: NCS57_00300700.
6) (GlcN)1 (Ino(acyl)-P)1 (Man)2 <=> (GlcN)1 (Ino(acyl)-P)1 (Man)2 (EtN)1 (P)1. G13128 + Phosphatidylethanolamine <=> G00148 + 1,2-Diacyl-sn-glycerol (R12351, EC 2.7.-.-). Catalysed by GPI ethanolamine phosphate transferase 1: NCS57_01242700.
7) (GlcN)1 (Ino(acyl)-P)1 (Man)2 (EtN)1 (P)1 => (GlcN)1 (Ino(acyl)-P)1 (Man)3 (EtN)1 (P)1. Dolichyl phosphate D-mannose + G00148 <=> Dolichyl phosphate + G00149 (R05922, EC 2.4.1.-). Catalysed by GPI mannosyltransferase 3: NCS57_01030100.
8) (GlcN)1 (Ino(acyl)-P)1 (Man)3 (EtN)1 (P)1 => (GlcN)1 (Ino(acyl)-P)1 (Man)3 (EtN)2 (P)2. Phosphatidylethanolamine + G00149 <=> 1,2-Diacyl-sn-glycerol + G13044 (R08107, EC 2.7.-.-). Catalysed by GPI ethanolamine phosphate transferase 2/3 subunit F: NCS57_00755700; GPI ethanolamine phosphate transferase 3 subunit O: NCS57_01025100.
9) (GlcN)1 (Ino(acyl)-P)1 (Man)3 (EtN)2 (P)2 => (GlcN)1 (Ino(acyl)-P)1 (Man)3 (EtN)3 (P)3. Phosphatidylethanolamine + G13044 <=> 1,2-Diacyl-sn-glycerol + G13152 (R12702, EC 2.7.-.-). Catalysed by GPI ethanolamine phosphate transferase 2/3 subunit F: NCS57_00755700; ethanolamine phosphate transferase 2 subunit G: NCS57_00888500.

Reaction sequence 2 (genes listed for only part of it):
1) C22970 => C22971. C22970 + H2O <=> C22971 + Hexadecanoic acid (R13398, EC 3.-.-.-). Catalysed by GPI inositol-deacylase: NCS57_01243300.
2) C22971 => C22963. C22971 + H2O <=> C22963 + Ethanolamine phosphate (R13399, EC 3.1.-.-). Catalysed by ethanolamine phosphate phosphodiesterase: NCS57_00160700, NCS57_01201400.
3) C22963 => C22964. C22963 + H2O <=> C22964 + Unsaturated fatty acid (R13394, EC 3.1.1.-). Catalysed by post-GPI attachment to proteins factor 3: NCS57_00069800.
4) C22964 => C22965. Reaction R13396. No gene is listed for this step.

Further reactions:
* Dolichyl phosphate D-mannose + (GlcN)1 (Ino(acyl)-P)1 (Man)3 (EtN)1 (P)1 => (GlcN)1 (Ino(acyl)-P)1 (Man)4 (EtN)1 (P)1. Dolichyl phosphate D-mannose + G00149 <=> Dolichyl phosphate + G00140 (R07129, EC 2.4.1.-). Catalysed by GPI mannosyltransferase 4: NCS57_00606800.
* (GlcN)1 (Ino(acyl)-P)1 (Man)4 (EtN)1 (P)1 + Phosphatidylethanolamine => (GlcN)1 (Ino(acyl)-P)1 (Man)4 (EtN)2 (P)2. Phosphatidylethanolamine + G00140 <=> 1,2-Diacyl-sn-glycerol + G00141 (R05923, EC 2.7.-.-). Catalysed by GPI ethanolamine phosphate transferase 2/3 subunit F: NCS57_00755700; GPI ethanolamine phosphate transferase 3 subunit O: NCS57_01025100.
* (GlcN)1 (Ino(acyl)-P)1 (Man)4 (EtN)2 (P)2 + Phosphatidylethanolamine => (GlcN)1 (Ino(acyl)-P)1 (Man)4 (EtN)3 (P)3. Phosphatidylethanolamine + G00141 <=> 1,2-Diacyl-sn-glycerol + G00151 (R05924, EC 2.7.-.-). Catalysed by GPI ethanolamine phosphate transferase 2/3 subunit F: NCS57_00755700; ethanolamine phosphate transferase 2 subunit G: NCS57_00888500.
* C22972 => Hexadecanoic acid + C22966. C22972 + H2O <=> C22966 + Hexadecanoic acid (R12687, EC 3.-.-.-). Catalysed by GPI inositol-deacylase: NCS57_01243300.
* C22966 => C22967. C22966 + H2O <=> C22967 + Unsaturated fatty acid (R13395, EC 3.1.1.-). Catalysed by post-GPI attachment to proteins factor 3: NCS57_00069800.
* Cerotoyl-CoA + C22967 => C22968. C22967 + Cerotoyl-CoA <=> C22968 + CoA (R13397). Catalysed by membrane-bound O-acyltransferase GUP1_2: NCS57_00168800.
* (GlcN)1 (Man)4 (EtN)1 (P)1 (protein)1 (Cer)1 (Ino-P)1 => (GlcN)1 (Man)5 (EtN)1 (P)1 (protein)1 (Cer)1 (Ino-P)1. GDP-D-mannose + G13356 <=> GDP + G13357 (R13393, EC 2.4.1.-). Catalysed by alpha1,3-mannosyltransferase: NCS57_00088500.

Other genes on the map:
* NCS57_00545900: hypothetical protein [K05289]
* NCS57_00275200: GPI-anchor transamidase [K05290]
* NCS57_00317600: hypothetical protein [K05292]
* NCS57_00145700: hypothetical protein [K05293]
* NCS57_00580900: hypothetical protein [K27881]

This pathway is Glycosylphosphatidylinositol (GPI)-anchor biosynthesis - Fusarium keratoplasticum.
KEGG pathway fkr00563
Class: Metabolism > Glycan biosynthesis and metabolism

Cell surface proteins can be attached to the cell membrane via the glycolipid structure called glycosylphosphatidylinositol (GPI) anchor. Hundreds of GPI-anchored proteins have been identified in many eukaryotes ranging from protozoa and fungi to mammals. All protein-linked GPI anchors share a common core structure, characterized by the substructure Man (a1-4) GlcN (a1-6) myo-inositol-1P-lipid. Biosynthesis of GPI anchors proceeds in three stages: (i) preassembly of a GPI precursor in the ER membrane, (ii) attachment of the GPI to the C-terminus of a newly synthesized protein in the lumen of the ER, and (iii) lipid remodeling and/or carbohydrate side-chain modifications in the ER and the Golgi. Defects of GPI anchor biosynthesis gene result in a genetic disorder, paroxysmal nocturnal hemoglobinuria.
